L-lysine biosynthesis via DAP pathway in Aeromonas dhakensis

Class: Amino-acid biosynthesis. Proteins placed by automatic annotation (unreviewed entries).

Sub-pathway: (S)-tetrahydrodipicolinate from L-aspartate
Step 1 of 4: aspartate kinase (EC 2.7.2.4). Genes: HMPREF1171_02905 (K1JKJ2), HMPREF1171_01688 (K1K9U8)
  L-aspartate + ATP = 4-phospho-L-aspartate + ADP [RHEA:23776]
Step 1 of 4: aspartate kinase (EC 2.7.2.4); homoserine dehydrogenase (EC 1.1.1.3). Genes: HMPREF1171_04086 (K1J611), HMPREF1171_02164 (K1JMI0)
  L-aspartate + ATP = 4-phospho-L-aspartate + ADP [RHEA:23776]
  L-homoserine + NAD(+) = L-aspartate 4-semialdehyde + NADH + H(+) [RHEA:15757]
  L-homoserine + NADP(+) = L-aspartate 4-semialdehyde + NADPH + H(+) [RHEA:15761]
Step 2 of 4: aspartate-semialdehyde dehydrogenase (EC 1.2.1.11). Genes: asd (HMPREF1171_01055, K1JBH1), asd (HMPREF1171_01830, K1JEH1)
  L-aspartate 4-semialdehyde + phosphate + NADP(+) = 4-phospho-L-aspartate + NADPH + H(+) [RHEA:24284]
Step 3 of 4: 4-hydroxy-tetrahydrodipicolinate synthase (EC 4.3.3.7). Genes: dapA (HMPREF1171_02651, K1JHU6), dapA (HMPREF1171_02996, K1JKI7)
  L-aspartate 4-semialdehyde + pyruvate = (2S,4S)-4-hydroxy-2,3,4,5-tetrahydrodipicolinate + H2O + H(+) [RHEA:34171]
Step 4 of 4: 4-hydroxy-tetrahydrodipicolinate reductase (EC 1.17.1.8). Genes: dapB (HMPREF1171_01881, K1JD75)
  (S)-2,3,4,5-tetrahydrodipicolinate + NAD(+) + H2O = (2S,4S)-4-hydroxy-2,3,4,5-tetrahydrodipicolinate + NADH + H(+) [RHEA:35323]
  (S)-2,3,4,5-tetrahydrodipicolinate + NADP(+) + H2O = (2S,4S)-4-hydroxy-2,3,4,5-tetrahydrodipicolinate + NADPH + H(+) [RHEA:35331]

Sub-pathway: LL-2,6-diaminopimelate from (S)-tetrahydrodipicolinate (succinylase route)
Step 1 of 3: 2,3,4,5-tetrahydropyridine-2,6-dicarboxylate N-succinyltransferase (EC 2.3.1.117). Genes: dapD (HMPREF1171_02348, K1JJD6)
  (S)-2,3,4,5-tetrahydrodipicolinate + succinyl-CoA + H2O = (S)-2-succinylamino-6-oxoheptanedioate + CoA [RHEA:17325]
Step 3 of 3: succinyl-diaminopimelate desuccinylase (EC 3.5.1.18). Genes: dapE (HMPREF1171_00558, K1JGL8)
  N-succinyl-(2S,6S)-2,6-diaminopimelate + H2O = (2S,6S)-2,6-diaminopimelate + succinate [RHEA:22608]

Sub-pathway: DL-2,6-diaminopimelate from LL-2,6-diaminopimelate
Step 1 of 1: diaminopimelate epimerase (EC 5.1.1.7). Genes: dapF (HMPREF1171_03970, K1J6R0)
  (2S,6S)-2,6-diaminopimelate = meso-2,6-diaminopimelate [RHEA:15393]

Sub-pathway: L-lysine from DL-2,6-diaminopimelate
Step 1 of 1: diaminopimelate decarboxylase (EC 4.1.1.20). Genes: lysA (HMPREF1171_03969, K1J3E5)
  meso-2,6-diaminopimelate + H(+) = L-lysine + CO2 [RHEA:15101]
